Organism: Helicobacter marmotae. Proteins placed by automatic annotation (unreviewed entries).

Sub-pathway: D-glyceraldehyde 3-phosphate and glycerone phosphate from D-glucose
Step 2 of 4: glucose-6-phosphate isomerase (EC 5.3.1.9). Genes: pgi (CQA63_08635, A0A3D8I1G7)
  alpha-D-glucose 6-phosphate = beta-D-fructose 6-phosphate [RHEA:11816]

Sub-pathway: D-glyceraldehyde 3-phosphate from glycerone phosphate
Step 1 of 1: triose-phosphate isomerase (EC 5.3.1.1). Genes: tpiA (CQA63_03600, A0A3D8I577)
  D-glyceraldehyde 3-phosphate = dihydroxyacetone phosphate [RHEA:18585]

Sub-pathway: pyruvate from D-glyceraldehyde 3-phosphate
Step 2 of 5: phosphoglycerate kinase (EC 2.7.2.3). Genes: pgk (CQA63_01345, A0A3D8I674)
  (2R)-3-phosphoglycerate + ATP = (2R)-3-phospho-glyceroyl phosphate + ADP [RHEA:14801]
Step 3 of 5: phosphoglycerate mutase (2,3-diphosphoglycerate-dependent) (EC 5.4.2.11); phosphoglycerate mutase (2,3-diphosphoglycerate-independent) (EC 5.4.2.12). Genes: gpmI (CQA63_03455, A0A3D8I559)
  (2R)-2-phosphoglycerate = (2R)-3-phosphoglycerate [RHEA:15901]
Step 4 of 5: phosphopyruvate hydratase (EC 4.2.1.11). Genes: eno (CQA63_06320, A0A3D8I326)
  (2R)-2-phosphoglycerate = phosphoenolpyruvate + H2O [RHEA:10164]

Pathway: glycolysis (carbohydrate degradation) in Helicobacter marmotae.
